# "misc > oxidases - copper, flavone etc;hormone metabolism > ethylene

Organism: Chlamydomonas reinhardtii
Source: MapMan bin assignment (MapMan 3, JGI v5.5)

"misc > oxidases - copper, flavone etc;hormone metabolism > ethylene > synthesis-degradation;secondary metabolism (1):
- CHLRE_09g403550v5 (uncharacterized protein)

Parent bin: "misc > oxidases - copper, flavone etc;hormone metabolism
Child terms with annotated genes: "misc > oxidases - copper, flavone etc;hormone metabolism > ethylene > synthesis-degradation;secondary metabolism (1)
